Organism: Actinidia chinensis
Source: MapMan bin assignment (PLAZA 5.0)

Genes assigned to this bin (2):
- Actinidia04163
- Actinidia27295

MapMan bin: Protein homeostasis > ubiquitin-proteasome system > membrane-associated protein degradation > lipid droplet-associated protein degradation (LDAD) > substrate-to-CDC48 bridging factor (PUX10)
Identifier: 19.2.4.4.1
Parent bin: Protein homeostasis > ubiquitin-proteasome system > membrane-associated protein degradation > lipid droplet-associated protein degradation (LDAD)
